Organism: Elaeis guineensis
Source: MapMan bin assignment (PLAZA 5.0)

Genes assigned to this bin (4):
p5.00_sc00008_p0157, p5.00_sc00061_p0038, p5.00_sc00058_p0051, p5.00_sc00001_p0700

MapMan bin: Cellular respiration > oxidative phosphorylation > ATP synthase complex > peripheral MF1 subcomplex > subunit beta
Identifier: 2.4.6.2.2
Parent bin: Cellular respiration > oxidative phosphorylation > ATP synthase complex > peripheral MF1 subcomplex
